LOC107403899 targets (part 4 of 5)
Ziziphus jujuba, PlantRegMap

Product: dof zinc finger protein DOF3.1
Method: promoter scan with the factor's binding motif, no further support

Genes with the motif in their promoter, continued:
LOC107427902, LOC107427918, LOC107427919, LOC107427920, LOC107427925, LOC107427926, LOC107427934, LOC107427935, LOC107427946, LOC107427949, LOC107427951, LOC107427952, LOC107427957, LOC107427959, LOC107427960, LOC107427970, LOC107427973, LOC107427978, LOC107427980, LOC107427983, LOC107427985, LOC107427990, LOC107427994, LOC107427999, LOC107428001,
LOC107428002, LOC107428003, LOC107428006, LOC107428008, LOC107428013, LOC107428024, LOC107428025, LOC107428027, LOC107428028, LOC107428029, LOC107428030, LOC107428031, LOC107428033, LOC107428034, LOC107428036, LOC107428037, LOC107428039, LOC107428042, LOC107428050, LOC107428052, LOC107428053, LOC107428060, LOC107428065, LOC107428067, LOC107428070,
LOC107428072, LOC107428073, LOC107428084, LOC107428087, LOC107428089, LOC107428090, LOC107428091, LOC107428095, LOC107428100, LOC107428101, LOC107428102, LOC107428109, LOC107428110, LOC107428111, LOC107428117, LOC107428118, LOC107428129, LOC107428131, LOC107428133, LOC107428139, LOC107428141, LOC107428142, LOC107428146, LOC107428149, LOC107428153,
LOC107428157, LOC107428158, LOC107428176, LOC107428178, LOC107428180, LOC107428183, LOC107428185, LOC107428189, LOC107428192, LOC107428193, LOC107428204, LOC107428209, LOC107428211, LOC107428217, LOC107428219, LOC107428221, LOC107428240, LOC107428242, LOC107428245, LOC107428253, LOC107428255, LOC107428265, LOC107428266, LOC107428267, LOC107428272,
LOC107428273, LOC107428278, LOC107428279, LOC107428280, LOC107428282, LOC107428286, LOC107428287, LOC107428291, LOC107428292, LOC107428297, LOC107428302, LOC107428304, LOC107428305, LOC107428307, LOC107428311, LOC107428312, LOC107428315, LOC107428318, LOC107428321, LOC107428322, LOC107428323, LOC107428325, LOC107428329, LOC107428331, LOC107428338,
LOC107428341, LOC107428347, LOC107428350, LOC107428357, LOC107428358, LOC107428362, LOC107428364, LOC107428366, LOC107428368, LOC107428370, LOC107428371, LOC107428373, LOC107428374, LOC107428377, LOC107428379, LOC107428380, LOC107428381, LOC107428383, LOC107428384, LOC107428398, LOC107428400, LOC107428402, LOC107428404, LOC107428406, LOC107428415,
LOC107428416, LOC107428419, LOC107428421, LOC107428428, LOC107428431, LOC107428441, LOC107428447, LOC107428452, LOC107428455, LOC107428459, LOC107428460, LOC107428462, LOC107428469, LOC107428470, LOC107428471, LOC107428473, LOC107428474, LOC107428476, LOC107428484, LOC107428486, LOC107428487, LOC107428491, LOC107428495, LOC107428496, LOC107428503,
LOC107428508, LOC107428515, LOC107428516, LOC107428524, LOC107428528, LOC107428535, LOC107428536, LOC107428543, LOC107428553, LOC107428563, LOC107428571, LOC107428572, LOC107428574, LOC107428583, LOC107428584, LOC107428587, LOC107428592, LOC107428597, LOC107428604, LOC107428607, LOC107428608, LOC107428612, LOC107428627, LOC107428628, LOC107428634,
LOC107428636, LOC107428637, LOC107428641, LOC107428658, LOC107428659, LOC107428660, LOC107428661, LOC107428662, LOC107428663, LOC107428664, LOC107428666, LOC107428668, LOC107428669, LOC107428677, LOC107428686, LOC107428687, LOC107428688, LOC107428694, LOC107428696, LOC107428697, LOC107428701, LOC107428702, LOC107428706, LOC107428711, LOC107428714,
LOC107428715, LOC107428717, LOC107428719, LOC107428722, LOC107428729, LOC107428730, LOC107428735, LOC107428738, LOC107428757, LOC107428758, LOC107428763, LOC107428765, LOC107428767, LOC107428769, LOC107428770, LOC107428771, LOC107428772, LOC107428781, LOC107428783, LOC107428787, LOC107428789, LOC107428794, LOC107428799, LOC107428806, LOC107428808,
LOC107428810, LOC107428814, LOC107428816, LOC107428822, LOC107428826, LOC107428831, LOC107428833, LOC107428834, LOC107428838, LOC107428839, LOC107428841, LOC107428857, LOC107428858, LOC107428861, LOC107428869, LOC107428879, LOC107428884, LOC107428889, LOC107428895, LOC107428899, LOC107428906, LOC107428907, LOC107428909, LOC107428919, LOC107428923,
LOC107428931, LOC107428932, LOC107428933, LOC107428937, LOC107428938, LOC107428941, LOC107428944, LOC107428946, LOC107428947, LOC107428949, LOC107428954, LOC107428956, LOC107428957, LOC107428958, LOC107428963, LOC107428966, LOC107428968, LOC107428970, LOC107428978, LOC107428984, LOC107428985, LOC107428986, LOC107428989, LOC107428994, LOC107429000,
LOC107429010, LOC107429012, LOC107429018, LOC107429019, LOC107429024, LOC107429025, LOC107429029, LOC107429035, LOC107429036, LOC107429038, LOC107429050, LOC107429056, LOC107429057, LOC107429058, LOC107429059, LOC107429060, LOC107429064, LOC107429067, LOC107429070, LOC107429074, LOC107429076, LOC107429080, LOC107429081, LOC107429082, LOC107429085,
LOC107429086, LOC107429090, LOC107429091, LOC107429093, LOC107429096, LOC107429109, LOC107429110, LOC107429115, LOC107429116, LOC107429117, LOC107429118, LOC107429120, LOC107429124, LOC107429128, LOC107429131, LOC107429132, LOC107429138, LOC107429141, LOC107429142, LOC107429148, LOC107429150, LOC107429152, LOC107429157, LOC107429165, LOC107429168,
LOC107429170, LOC107429173, LOC107429175, LOC107429177, LOC107429189, LOC107429191, LOC107429195, LOC107429198, LOC107429206, LOC107429207, LOC107429211, LOC107429212, LOC107429214, LOC107429215, LOC107429217, LOC107429221, LOC107429224, LOC107429239, LOC107429241, LOC107429242, LOC107429246, LOC107429248, LOC107429252, LOC107429253, LOC107429255,
LOC107429256, LOC107429257, LOC107429260, LOC107429264, LOC107429266, LOC107429267, LOC107429281, LOC107429289, LOC107429299, LOC107429301, LOC107429302, LOC107429303, LOC107429304, LOC107429305, LOC107429306, LOC107429310, LOC107429311, LOC107429316, LOC107429323, LOC107429325, LOC107429328, LOC107429329, LOC107429332, LOC107429333, LOC107429340,
LOC107429341, LOC107429342, LOC107429345, LOC107429346, LOC107429351, LOC107429356, LOC107429357, LOC107429358, LOC107429360, LOC107429364, LOC107429366, LOC107429371, LOC107429375, LOC107429385, LOC107429397, LOC107429401, LOC107429403, LOC107429408, LOC107429417, LOC107429426, LOC107429427, LOC107429429, LOC107429431, LOC107429432, LOC107429437,
LOC107429442, LOC107429444, LOC107429445, LOC107429446, LOC107429450, LOC107429451, LOC107429452, LOC107429453, LOC107429460, LOC107429461, LOC107429462, LOC107429463, LOC107429464, LOC107429465, LOC107429472, LOC107429475, LOC107429478, LOC107429480, LOC107429481, LOC107429483, LOC107429485, LOC107429488, LOC107429489, LOC107429493, LOC107429495,
LOC107429497, LOC107429499, LOC107429500, LOC107429505, LOC107429510, LOC107429517, LOC107429518, LOC107429520, LOC107429522, LOC107429529, LOC107429531, LOC107429533, LOC107429537, LOC107429539, LOC107429541, LOC107429543, LOC107429547, LOC107429548, LOC107429549, LOC107429551, LOC107429555, LOC107429559, LOC107429565, LOC107429569, LOC107429572,
LOC107429573, LOC107429577, LOC107429582, LOC107429583, LOC107429584, LOC107429585, LOC107429586, LOC107429592, LOC107429597, LOC107429598, LOC107429600, LOC107429605, LOC107429607, LOC107429612, LOC107429613, LOC107429614, LOC107429622, LOC107429629, LOC107429631, LOC107429632, LOC107429634, LOC107429637, LOC107429639, LOC107429640, LOC107429643,
LOC107429644, LOC107429651, LOC107429653, LOC107429655, LOC107429659, LOC107429660, LOC107429661, LOC107429662, LOC107429663, LOC107429668, LOC107429670, LOC107429687, LOC107429694, LOC107429698, LOC107429703, LOC107429705, LOC107429710, LOC107429711, LOC107429712, LOC107429719, LOC107429723, LOC107429733, LOC107429735, LOC107429748, LOC107429749,
LOC107429760, LOC107429764, LOC107429777, LOC107429778, LOC107429781, LOC107429783, LOC107429784, LOC107429789, LOC107429793, LOC107429796, LOC107429801, LOC107429802, LOC107429805, LOC107429813, LOC107429815, LOC107429816, LOC107429820, LOC107429821, LOC107429822, LOC107429824, LOC107429828, LOC107429829, LOC107429830, LOC107429831, LOC107429833,
LOC107429834, LOC107429838, LOC107429841, LOC107429848, LOC107429849, LOC107429851, LOC107429852, LOC107429855, LOC107429856, LOC107429857, LOC107429859, LOC107429860, LOC107429862, LOC107429870, LOC107429872, LOC107429874, LOC107429878, LOC107429880, LOC107429881, LOC107429884, LOC107429885, LOC107429887, LOC107429891, LOC107429893, LOC107429897,
LOC107429899, LOC107429901, LOC107429904, LOC107429913, LOC107429916, LOC107429917, LOC107429918, LOC107429919, LOC107429923, LOC107429927, LOC107429929, LOC107429937, LOC107429940, LOC107429943, LOC107429944, LOC107429945, LOC107429947, LOC107429951, LOC107429953, LOC107429954, LOC107429957, LOC107429958, LOC107429965, LOC107429969, LOC107429970,
LOC107429973, LOC107429985, LOC107429995, LOC107429998, LOC107430000, LOC107430001, LOC107430002, LOC107430006, LOC107430015, LOC107430020, LOC107430030, LOC107430032, LOC107430033, LOC107430034, LOC107430035, LOC107430040, LOC107430043, LOC107430047, LOC107430049, LOC107430050, LOC107430063, LOC107430065, LOC107430074, LOC107430077, LOC107430078,
LOC107430085, LOC107430089, LOC107430090, LOC107430091, LOC107430101, LOC107430104, LOC107430110, LOC107430122, LOC107430123, LOC107430132, LOC107430133, LOC107430137, LOC107430138, LOC107430139, LOC107430141, LOC107430142, LOC107430147, LOC107430170, LOC107430171, LOC107430179, LOC107430182, LOC107430184, LOC107430187, LOC107430188, LOC107430204,
LOC107430207, LOC107430210, LOC107430214, LOC107430215, LOC107430216, LOC107430224, LOC107430226, LOC107430227, LOC107430230, LOC107430234, LOC107430239, LOC107430241, LOC107430248, LOC107430251, LOC107430252, LOC107430259, LOC107430260, LOC107430262, LOC107430269, LOC107430273, LOC107430280, LOC107430281, LOC107430282, LOC107430288, LOC107430291,
LOC107430298, LOC107430300, LOC107430301, LOC107430305, LOC107430307, LOC107430314, LOC107430319, LOC107430320, LOC107430321, LOC107430327, LOC107430333, LOC107430335, LOC107430339, LOC107430340, LOC107430344, LOC107430347, LOC107430350, LOC107430355, LOC107430359, LOC107430370, LOC107430372, LOC107430374, LOC107430376, LOC107430377, LOC107430378,
LOC107430379, LOC107430380, LOC107430387, LOC107430390, LOC107430392, LOC107430393, LOC107430397, LOC107430404, LOC107430410, LOC107430411, LOC107430424, LOC107430428, LOC107430429, LOC107430435, LOC107430437, LOC107430446, LOC107430450, LOC107430455, LOC107430457, LOC107430461, LOC107430463, LOC107430466, LOC107430472, LOC107430478, LOC107430480,
LOC107430483, LOC107430493, LOC107430495, LOC107430496, LOC107430499, LOC107430501, LOC107430502, LOC107430510, LOC107430514, LOC107430515, LOC107430529, LOC107430533, LOC107430535, LOC107430539, LOC107430541, LOC107430544, LOC107430547, LOC107430550, LOC107430551, LOC107430554, LOC107430560, LOC107430565, LOC107430568, LOC107430580, LOC107430595,
LOC107430596, LOC107430599, LOC107430610, LOC107430613, LOC107430614, LOC107430622, LOC107430623, LOC107430632, LOC107430634, LOC107430644, LOC107430647, LOC107430649, LOC107430651, LOC107430654, LOC107430659, LOC107430660, LOC107430663, LOC107430665, LOC107430669, LOC107430673, LOC107430676, LOC107430678, LOC107430681, LOC107430687, LOC107430693,
LOC107430695, LOC107430701, LOC107430702, LOC107430704, LOC107430705, LOC107430707, LOC107430708, LOC107430717, LOC107430719, LOC107430721, LOC107430725, LOC107430726, LOC107430731, LOC107430739, LOC107430740, LOC107430741, LOC107430742, LOC107430746, LOC107430749, LOC107430766, LOC107430770, LOC107430771, LOC107430777, LOC107430779, LOC107430782,
LOC107430790, LOC107430795, LOC107430800, LOC107430801, LOC107430804, LOC107430805, LOC107430808, LOC107430817, LOC107430822, LOC107430826, LOC107430836, LOC107430838, LOC107430840, LOC107430842, LOC107430848, LOC107430855, LOC107430865, LOC107430868, LOC107430871, LOC107430872, LOC107430873, LOC107430876, LOC107430880, LOC107430888, LOC107430891,
LOC107430895, LOC107430896, LOC107430901, LOC107430906, LOC107430908, LOC107430910, LOC107430914, LOC107430916, LOC107430919, LOC107430921, LOC107430925, LOC107430928, LOC107430939, LOC107430940, LOC107430945, LOC107430955, LOC107430957, LOC107430960, LOC107430967, LOC107430968, LOC107430969, LOC107430970, LOC107430972, LOC107430974, LOC107430975,
LOC107430980, LOC107430997, LOC107430999, LOC107431000, LOC107431001, LOC107431003, LOC107431004, LOC107431006, LOC107431007, LOC107431008, LOC107431010, LOC107431012, LOC107431015, LOC107431018, LOC107431019, LOC107431021, LOC107431027, LOC107431030, LOC107431033, LOC107431034, LOC107431050, LOC107431051, LOC107431054, LOC107431065, LOC107431069,
LOC107431074, LOC107431075, LOC107431077, LOC107431082, LOC107431083, LOC107431084, LOC107431086, LOC107431088, LOC107431091, LOC107431097, LOC107431101, LOC107431104, LOC107431106, LOC107431107, LOC107431109, LOC107431110, LOC107431112, LOC107431116, LOC107431118, LOC107431120, LOC107431122, LOC107431123, LOC107431125, LOC107431126, LOC107431137,
LOC107431139, LOC107431140, LOC107431153, LOC107431158, LOC107431161, LOC107431162, LOC107431165, LOC107431167, LOC107431169, LOC107431172, LOC107431177, LOC107431186, LOC107431187, LOC107431190, LOC107431191, LOC107431192, LOC107431194, LOC107431195, LOC107431200, LOC107431204, LOC107431207, LOC107431213, LOC107431219, LOC107431220, LOC107431227,
LOC107431230, LOC107431245, LOC107431252, LOC107431254, LOC107431256, LOC107431259, LOC107431266, LOC107431267, LOC107431268, LOC107431271, LOC107431274, LOC107431277, LOC107431283, LOC107431291, LOC107431298, LOC107431302, LOC107431312, LOC107431314, LOC107431315, LOC107431317, LOC107431321, LOC107431323, LOC107431335, LOC107431342, LOC107431345,
LOC107431348, LOC107431355, LOC107431357, LOC107431358, LOC107431360, LOC107431363, LOC107431366, LOC107431368, LOC107431370, LOC107431380, LOC107431381, LOC107431384, LOC107431387, LOC107431388, LOC107431389, LOC107431390, LOC107431391, LOC107431392, LOC107431397, LOC107431398, LOC107431401, LOC107431402, LOC107431405, LOC107431407, LOC107431412,
LOC107431413, LOC107431414, LOC107431415, LOC107431416, LOC107431419, LOC107431420, LOC107431431, LOC107431435, LOC107431442, LOC107431452, LOC107431454, LOC107431458, LOC107431468, LOC107431469, LOC107431471, LOC107431472, LOC107431473, LOC107431476, LOC107431478, LOC107431481, LOC107431485, LOC107431487, LOC107431489, LOC107431490, LOC107431492,
LOC107431493, LOC107431494, LOC107431497, LOC107431502, LOC107431505, LOC107431508, LOC107431517, LOC107431518, LOC107431519, LOC107431523, LOC107431526, LOC107431531, LOC107431533, LOC107431536, LOC107431539, LOC107431541, LOC107431543, LOC107431547, LOC107431548, LOC107431550, LOC107431551, LOC107431557, LOC107431558, LOC107431565, LOC107431566,
LOC107431567, LOC107431586, LOC107431589, LOC107431590, LOC107431592, LOC107431594, LOC107431599, LOC107431612, LOC107431619, LOC107431622, LOC107431623, LOC107431624, LOC107431626, LOC107431634, LOC107431635, LOC107431639, LOC107431643, LOC107431651, LOC107431660, LOC107431663, LOC107431667, LOC107431671, LOC107431675, LOC107431676, LOC107431679,
LOC107431680, LOC107431681, LOC107431682, LOC107431685, LOC107431695, LOC107431696, LOC107431699, LOC107431700, LOC107431704, LOC107431710, LOC107431711, LOC107431714, LOC107431717, LOC107431718, LOC107431722, LOC107431724, LOC107431727, LOC107431729, LOC107431731, LOC107431734, LOC107431751, LOC107431752, LOC107431753, LOC107431758, LOC107431759,
LOC107431768, LOC107431769, LOC107431776, LOC107431778, LOC107431787, LOC107431788, LOC107431789, LOC107431790, LOC107431791, LOC107431793, LOC107431796, LOC107431798, LOC107431799, LOC107431807, LOC107431813, LOC107431815, LOC107431824, LOC107431825, LOC107431828, LOC107431834, LOC107431837, LOC107431839, LOC107431843, LOC107431849, LOC107431850,
LOC107431852, LOC107431856, LOC107431859, LOC107431862, LOC107431866, LOC107431867, LOC107431874, LOC107431877, LOC107431881, LOC107431882, LOC107431885, LOC107431891, LOC107431893, LOC107431894, LOC107431896, LOC107431900, LOC107431904, LOC107431908, LOC107431919, LOC107431929, LOC107431931, LOC107431932, LOC107431938, LOC107431939, LOC107431941,
LOC107431944, LOC107431946, LOC107431948, LOC107431949, LOC107431952, LOC107431964, LOC107431965, LOC107431968, LOC107431977, LOC107431979, LOC107431982, LOC107431990, LOC107431992, LOC107431993, LOC107431997, LOC107432011, LOC107432014, LOC107432017, LOC107432018, LOC107432021, LOC107432025, LOC107432031, LOC107432032, LOC107432036, LOC107432038,
LOC107432040, LOC107432042, LOC107432043, LOC107432044, LOC107432045, LOC107432049, LOC107432059, LOC107432063, LOC107432064, LOC107432066, LOC107432071, LOC107432078, LOC107432082, LOC107432083, LOC107432084, LOC107432086, LOC107432093, LOC107432094, LOC107432099, LOC107432100, LOC107432103, LOC107432114, LOC107432122, LOC107432124, LOC107432131,
LOC107432141, LOC107432143, LOC107432151, LOC107432155, LOC107432161, LOC107432164, LOC107432165, LOC107432166, LOC107432172, LOC107432173, LOC107432175, LOC107432178, LOC107432180, LOC107432188, LOC107432190, LOC107432194, LOC107432196, LOC107432205, LOC107432206, LOC107432211, LOC107432214, LOC107432218, LOC107432222, LOC107432224, LOC107432226,
LOC107432229, LOC107432230, LOC107432236, LOC107432240, LOC107432242, LOC107432243, LOC107432245, LOC107432249, LOC107432253, LOC107432263, LOC107432269, LOC107432272, LOC107432281, LOC107432283, LOC107432284, LOC107432285, LOC107432287, LOC107432289, LOC107432292, LOC107432295, LOC107432297, LOC107432300, LOC107432306, LOC107432310, LOC107432318,
LOC107432321, LOC107432328, LOC107432331, LOC107432335, LOC107432338, LOC107432339, LOC107432343, LOC107432345, LOC107432350, LOC107432353, LOC107432354, LOC107432355, LOC107432360, LOC107432361, LOC107432362, LOC107432363, LOC107432374, LOC107432381, LOC107432383, LOC107432384, LOC107432391, LOC107432397, LOC107432404, LOC107432405, LOC107432408,
LOC107432409, LOC107432410, LOC107432414, LOC107432421, LOC107432423, LOC107432425, LOC107432426, LOC107432428, LOC107432430, LOC107432435, LOC107432436, LOC107432439, LOC107432443, LOC107432448, LOC107432449, LOC107432450, LOC107432451, LOC107432452, LOC107432454, LOC107432455, LOC107432460, LOC107432463, LOC107432474, LOC107432487, LOC107432488,
LOC107432490, LOC107432491, LOC107432497, LOC107432508, LOC107432515, LOC107432516, LOC107432518, LOC107432520, LOC107432521, LOC107432524, LOC107432527, LOC107432529, LOC107432531, LOC107432532, LOC107432534, LOC107432535, LOC107432536, LOC107432540, LOC107432551, LOC107432552, LOC107432558, LOC107432562, LOC107432568, LOC107432570, LOC107432573,
LOC107432578, LOC107432590, LOC107432591, LOC107432592, LOC107432597, LOC107432598, LOC107432604, LOC107432609, LOC107432612, LOC107432618, LOC107432619, LOC107432623, LOC107432625, LOC107432626, LOC107432627, LOC107432630, LOC107432631, LOC107432633, LOC107432638, LOC107432640, LOC107432643, LOC107432647, LOC107432649, LOC107432651, LOC107432654,
LOC107432655, LOC107432656, LOC107432658, LOC107432660, LOC107432661, LOC107432662, LOC107432665, LOC107432666, LOC107432668, LOC107432673, LOC107432674, LOC107432676, LOC107432685, LOC107432690, LOC107432693, LOC107432697, LOC107432698, LOC107432700, LOC107432702, LOC107432704, LOC107432705, LOC107432709, LOC107432722, LOC107432727, LOC107432732,
LOC107432735, LOC107432740, LOC107432744, LOC107432749, LOC107432750, LOC107432753, LOC107432755, LOC107432756, LOC107432764, LOC107432765, LOC107432766, LOC107432770, LOC107432778, LOC107432779, LOC107432783, LOC107432785, LOC107432786, LOC107432787, LOC107432792, LOC107432793, LOC107432796, LOC107432798, LOC107432799, LOC107432802, LOC107432803,
LOC107432805, LOC107432806, LOC107432807, LOC107432809, LOC107432812, LOC107432815, LOC107432819, LOC107432824, LOC107432825, LOC107432827, LOC107432828, LOC107432831, LOC107432833, LOC107432835, LOC107432837, LOC107432842, LOC107432859, LOC107432865, LOC107432867, LOC107432873, LOC107432874, LOC107432878, LOC107432881, LOC107432882, LOC107432884,
LOC107432887, LOC107432888, LOC107432893, LOC107432897, LOC107432898, LOC107432900, LOC107432905, LOC107432907, LOC107432909, LOC107432913, LOC107432917, LOC107432924, LOC107432925, LOC107432934, LOC107432939, LOC107432945, LOC107432946, LOC107432951, LOC107432953, LOC107432954, LOC107432956, LOC107432957, LOC107432958, LOC107432961, LOC107432962,
LOC107432964, LOC107432965, LOC107432968, LOC107432976, LOC107432978, LOC107432980, LOC107432982, LOC107432985, LOC107432986, LOC107432987, LOC107432990, LOC107432992, LOC107432995, LOC107433001, LOC107433003, LOC107433007, LOC107433011, LOC107433013, LOC107433014, LOC107433016, LOC107433023, LOC107433024, LOC107433027, LOC107433033, LOC107433034,
LOC107433035, LOC107433040, LOC107433046, LOC107433055, LOC107433058, LOC107433065, LOC107433069, LOC107433074, LOC107433075, LOC107433082, LOC107433085, LOC107433087, LOC107433089, LOC107433092, LOC107433093, LOC107433104, LOC107433105, LOC107433109, LOC107433111, LOC107433116, LOC107433121, LOC107433122, LOC107433124, LOC107433125, LOC107433128,
LOC107433133, LOC107433134, LOC107433136, LOC107433140, LOC107433151, LOC107433155, LOC107433159, LOC107433160, LOC107433161, LOC107433165, LOC107433167, LOC107433168, LOC107433169, LOC107433171, LOC107433173, LOC107433177, LOC107433181, LOC107433182, LOC107433191, LOC107433193, LOC107433199, LOC107433209, LOC107433211, LOC107433212, LOC107433216,
LOC107433218, LOC107433224, LOC107433226, LOC107433230, LOC107433244, LOC107433247, LOC107433250, LOC107433258, LOC107433260, LOC107433264, LOC107433266, LOC107433267, LOC107433270, LOC107433272, LOC107433275, LOC107433276, LOC107433279, LOC107433292, LOC107433295, LOC107433298, LOC107433300, LOC107433322, LOC107433328, LOC107433330, LOC107433334,
LOC107433336, LOC107433337, LOC107433339, LOC107433341, LOC107433345, LOC107433349, LOC107433356, LOC107433360, LOC107433361, LOC107433364, LOC107433371, LOC107433372, LOC107433373, LOC107433380, LOC107433387, LOC107433391, LOC107433396, LOC107433401, LOC107433414, LOC107433417, LOC107433422, LOC107433427, LOC107433429, LOC107433430, LOC107433436,
LOC107433437, LOC107433445, LOC107433448, LOC107433449, LOC107433452, LOC107433456, LOC107433461, LOC107433465, LOC107433473, LOC107433478, LOC107433480, LOC107433484, LOC107433487, LOC107433488, LOC107433490, LOC107433493, LOC107433494, LOC107433496, LOC107433513, LOC107433522, LOC107433526, LOC107433529, LOC107433538, LOC107433542, LOC107433552,
LOC107433555, LOC107433558, LOC107433560, LOC107433564, LOC107433572, LOC107433577, LOC107433584, LOC107433592, LOC107433595, LOC107433597, LOC107433610, LOC107433612, LOC107433622, LOC107433624, LOC107433627, LOC107433628, LOC107433629, LOC107433639, LOC107433642, LOC107433643, LOC107433650, LOC107433655, LOC107433657, LOC107433660, LOC107433663,
LOC107433665, LOC107433667, LOC107433670, LOC107433672, LOC107433674, LOC107433676, LOC107433678, LOC107433679, LOC107433682, LOC107433687, LOC107433688, LOC107433691, LOC107433700, LOC107433704, LOC107433705, LOC107433706, LOC107433707, LOC107433712, LOC107433714, LOC107433721, LOC107433727, LOC107433729, LOC107433734, LOC107433735, LOC107433739,
LOC107433741, LOC107433742, LOC107433743, LOC107433751, LOC107433753, LOC107433760, LOC107433765, LOC107433769, LOC107433772, LOC107433773, LOC107433774, LOC107433777, LOC107433784, LOC107433786, LOC107433787, LOC107433790, LOC107433791, LOC107433793, LOC107433794, LOC107433798, LOC107433805, LOC107433808, LOC107433812, LOC107433815, LOC107433816,
LOC107433819, LOC107433822, LOC107433826, LOC107433832, LOC107433833, LOC107433835, LOC107433837, LOC107433839, LOC107433853, LOC107433854, LOC107433855, LOC107433856, LOC107433857, LOC107433858, LOC107433859, LOC107433860, LOC107433861, LOC107433866, LOC107433869, LOC107433870, LOC107433876, LOC107433878, LOC107433880, LOC107433882, LOC107433883,
LOC107433887, LOC107433893, LOC107433894, LOC107433895, LOC107433897, LOC107433898, LOC107433905, LOC107433906, LOC107433909, LOC107433912, LOC107433914, LOC107433925, LOC107433927, LOC107433928, LOC107433932, LOC107433933, LOC107433934, LOC107433937, LOC107433939, LOC107433941, LOC107433942, LOC107433946, LOC107433954, LOC107433959, LOC107433960,
LOC107433961, LOC107433970, LOC107433975, LOC107433981, LOC107433982, LOC107433983, LOC107433984, LOC107433985, LOC107433988, LOC107433991, LOC107433997, LOC107433999, LOC107434003, LOC107434006, LOC107434021, LOC107434023, LOC107434024, LOC107434026, LOC107434029, LOC107434031, LOC107434048, LOC107434049, LOC107434052, LOC107434053, LOC107434054,
LOC107434057, LOC107434061, LOC107434064, LOC107434065, LOC107434067, LOC107434068, LOC107434071, LOC107434072, LOC107434074, LOC107434075, LOC107434076, LOC107434082, LOC107434087, LOC107434088, LOC107434090, LOC107434098, LOC107434102, LOC107434104, LOC107434107, LOC107434111, LOC107434116, LOC107434119, LOC107434130, LOC107434134, LOC107434139,
LOC107434142, LOC107434149, LOC107434150, LOC107434153, LOC107434158, LOC107434163, LOC107434168, LOC107434169, LOC107434173, LOC107434174, LOC107434176, LOC107434180, LOC107434185, LOC107434187, LOC107434188, LOC107434190, LOC107434191, LOC107434196, LOC107434197, LOC107434200, LOC107434201, LOC107434210, LOC107434213, LOC107434221, LOC107434222,
LOC107434230, LOC107434231, LOC107434232, LOC107434237, LOC107434240, LOC107434241, LOC107434242, LOC107434243, LOC107434244, LOC107434248, LOC107434249, LOC107434253, LOC107434254, LOC107434256, LOC107434257, LOC107434259, LOC107434264, LOC107434266, LOC107434268, LOC107434269, LOC107434271, LOC107434273, LOC107434277, LOC107434283, LOC107434284,
LOC107434285, LOC107434292, LOC107434293, LOC107434297, LOC107434303, LOC107434307, LOC107434310, LOC107434312, LOC107434319, LOC107434322, LOC107434324, LOC107434325, LOC107434326, LOC107434327, LOC107434328, LOC107434329, LOC107434330, LOC107434331, LOC107434332, LOC107434338, LOC107434342, LOC107434343, LOC107434348, LOC107434350, LOC107434357,
LOC107434358, LOC107434359, LOC107434361, LOC107434362, LOC107434366, LOC107434369, LOC107434375, LOC107434376, LOC107434387, LOC107434388, LOC107434392, LOC107434396, LOC107434398, LOC107434409, LOC107434410, LOC107434411, LOC107434414, LOC107434415, LOC107434447, LOC107434449, LOC107434450, LOC107434472, LOC107434475, LOC107434476, LOC107434481,
LOC107434487, LOC107434496, LOC107434525, LOC107434531, LOC107434534, LOC107434535, LOC107434539, LOC107434542, LOC107434550, LOC107434554, LOC107434555, LOC107434563, LOC107434564, LOC107434568, LOC107434569, LOC107434571, LOC107434572, LOC107434582, LOC107434590, LOC107434593, LOC107434597, LOC107434598, LOC107434599, LOC107434600, LOC107434601,
LOC107434602, LOC107434607, LOC107434609, LOC107434626, LOC107434637, LOC107434639, LOC107434640, LOC107434641, LOC107434648, LOC107434658, LOC107434665, LOC107434671, LOC107434674, LOC107434680, LOC107434681, LOC107434696, LOC107434701, LOC107434703, LOC107434705, LOC107434706, LOC107434711, LOC107434714, LOC107434715, LOC107434718, LOC107434721,
LOC107434722, LOC107434724, LOC107434727, LOC107434728, LOC107434732, LOC107434733, LOC107434734, LOC107434735, LOC107434736, LOC107434737, LOC107434738, LOC107434757, LOC107434762, LOC107434771, LOC107434772, LOC107434778, LOC107434782, LOC107434785, LOC107434789, LOC107434790, LOC107434793, LOC107434797, LOC107434804, LOC107434805, LOC107434809,
LOC107434810, LOC107434817, LOC107434818, LOC107434820, LOC107434822, LOC107434825, LOC107434826, LOC107434829, LOC107434835, LOC107434837, LOC107434844, LOC107434850, LOC107434852, LOC107434855, LOC107434856, LOC107434857, LOC107434858, LOC107434859, LOC107434860, LOC107434868, LOC107434870, LOC107434879, LOC107434880, LOC107434883, LOC107434885,
LOC107434887, LOC107434888, LOC107434890, LOC107434901, LOC107434910, LOC107434911, LOC107434913, LOC107434915, LOC107434916, LOC107434920, LOC107434926, LOC107434928, LOC107434930, LOC107434932, LOC107434933, LOC107434934, LOC107434936, LOC107434937, LOC107434941, LOC107434947, LOC107434952, LOC107434953, LOC107434963, LOC107434964, LOC107434969,
LOC107434974, LOC107434978, LOC107434984, LOC107434999, LOC107435000, LOC107435005, LOC107435006, LOC107435007, LOC107435011, LOC107435013, LOC107435015, LOC107435018, LOC107435025, LOC107435031, LOC107435034, LOC107435036, LOC107435038, LOC107435051, LOC107435055, LOC107435057, LOC107435064, LOC107435072, LOC107435073, LOC107435075, LOC107435077,
LOC107435078, LOC107435084, LOC107435085, LOC107435086, LOC107435088, LOC107435091, LOC107435096, LOC107435097, LOC107435099, LOC107435100, LOC107435105, LOC107435107, LOC107435111, LOC107435118, LOC107435121, LOC107435129, LOC107435132, LOC107435145, LOC107435152, LOC107435157, LOC107435160, LOC107435164, LOC107435168, LOC107435184, LOC107435193,
LOC107435195, LOC107435206, LOC107435207, LOC107435213, LOC107435215, LOC107435217, LOC107435221, LOC107435229, LOC107435235, LOC107435236, LOC107435239, LOC107435244, LOC107435248, LOC107435256, LOC107435263, LOC107435266, LOC107435272, LOC107435275, LOC107435276, LOC107435278, LOC107435279, LOC107435282, LOC107435284, LOC107435288, LOC107435289,
LOC107435293, LOC107435297, LOC107435300, LOC107435302, LOC107435305, LOC107435307, LOC107435308, LOC107435312, LOC107435314, LOC107435320, LOC107435322, LOC107435323, LOC107435324, LOC107435331, LOC107435334, LOC107435337, LOC107435341, LOC107435342, LOC107435346, LOC107435349, LOC107435355, LOC107435361, LOC107435362, LOC107435369, LOC107435375,
LOC107435376, LOC107435382, LOC107435384, LOC107435386, LOC107435388, LOC107435393, LOC107435396, LOC107435425, LOC107435426, LOC107435427, LOC107435429, LOC107435432, LOC107435435, LOC107435443, LOC107435444, LOC107435445, LOC107435447, LOC107435450, LOC107435451, LOC107435455, LOC107435460, LOC107435463, LOC107435464, LOC107435471, LOC107435481,
LOC107435484, LOC107435492, LOC107435496, LOC107435498, LOC107435501, LOC107435502, LOC107435503, LOC107435507, LOC107435508, LOC107435510, LOC107435512, LOC107435513, LOC107435515, LOC107435519, LOC107435527, LOC107435528, LOC107435529, LOC107435530, LOC107435532, LOC107435537, LOC107435540, LOC107435542, LOC107435543, LOC107435547, LOC107435553,
LOC107435573, LOC107435574, LOC107435576, LOC107435580, LOC107435589, LOC107435595, LOC107435598, LOC107435600, LOC107435601, LOC107435603, LOC107435604, LOC107435607, LOC107435609, LOC107435613, LOC107435615, LOC107435632, LOC107435641, LOC107435642, LOC107435653, LOC107435658, LOC107435659, LOC107435672, LOC107435676, LOC107435680, LOC107435681,
LOC107435683, LOC107435686, LOC107435689, LOC107435692, LOC107435693, LOC107435696, LOC107435699, LOC107435703, LOC107435707, LOC107435708, LOC107435709, LOC107435711, LOC107435712, LOC107435714, LOC107435721, LOC107435729, LOC107435730, LOC107435731, LOC107435736, LOC107435738, LOC107435739, LOC107435741, LOC107435742, LOC107435752, LOC107435757,
LOC107435758, LOC107435759, LOC107435760, LOC107435768, LOC107435771, LOC107435781, LOC107435783, LOC107435791, LOC107435803, LOC107435805, LOC107435818, LOC107435820, LOC107435824, LOC107435825, LOC107435830, LOC107435831, LOC107435834, LOC107435840, LOC107435846, LOC107435847, LOC107435849, LOC107435850, LOC107435856, LOC107435864, LOC107435867
